One carbon pool by folate in uncultured Gardnerella sp.
Subsystem of 293424.3 (emmamglass/bacterialvaginosis_interactions), a genome-scale metabolic model of uncultured Gardnerella sp.. It holds 14 reactions and 9 genes.
The model file names no subsystems; reactions are grouped by the subsystem or pathway that their identifiers have in BiGG, VMH, KEGG or MetaCyc, so a group may be only a fragment of its pathway.
Identifiers like lpil:LIP_0154 are KEGG genes, often of other species, which seem to stand in for this genome's matching genes.

1. 5-Formyltetrahydrofolate Cyclo-Ligase, EC 6.3.3.2
   5-Formyltetrahydrofolate + ATP => ADP + Phosphate + 5-10-Methenyltetrahydrofolate  (cytosol)
   Genes: lpil:LIP_0154

2. N2-Formyl-N1-(5-phospho-D-ribosyl)glycinamide formyltransferase, EC 2.1.2.2
   N-Formyl-GAR + 2 H+ + Tetrahydrofolate <=> 5-10-Methenyltetrahydrofolate + GAR + H2O  (cytosol)
   Genes: gva:HMPREF0424_1029

3. Methenyltetrahydrofolate Cyclohydrolase, EC 3.5.4.9
   H+ + 10-Formyltetrahydrofolate <=> H2O + 5-10-Methenyltetrahydrofolate  (cytosol)
   Genes: gva:HMPREF0424_0600

4. Methylenetetrahydrofolate Dehydrogenase (Nadp+), EC 1.5.1.5
   NADPH + 5-10-Methenyltetrahydrofolate <=> NADP + 5-10-Methylenetetrahydrofolate  (cytosol)
   Genes: gva:HMPREF0424_0600

5. 5-Methyltetrahydrofolate:Nad+ Oxidoreductase, EC 1.5.1.20
   NADH + H+ + 5-10-Methylenetetrahydrofolate <=> 5-Methyltetrahydrofolate + NAD  (cytosol)
   Genes: gva:HMPREF0424_0933

6. 5,10-methylenetetrahydrofolate reductase (FADH)-(NADP), EC 1.5.1.20
   NADPH + H+ + 5-10-Methylenetetrahydrofolate <=> NADP + 5-Methyltetrahydrofolate  (cytosol)
   Genes: gva:HMPREF0424_0933

7. Formate--Tetrahydrofolate Ligase, EC 6.3.4.3
   Formate + Tetrahydrofolate + ATP <=> 10-Formyltetrahydrofolate + ADP + Phosphate  (cytosol)
   Genes: gva:HMPREF0424_1261

8. 10-Formyltetrahydrofolate:L-methionyl-tRNA N-formyltransferase, EC 2.1.2.9
   L-Methionyl-tRNA + 10-Formyltetrahydrofolate <=> N-Formylmethionyl-tRNA + H+ + Tetrahydrofolate  (cytosol)
   Genes: gva:HMPREF0424_0899 or thep:DYI95_004580 or tmr:Tmar_0918

9. 5,6,7,8-Tetrahydrofolate:Nadp+ Oxidoreductase, EC 1.5.1.3
   Folate + 2 NADPH + 2 H+ <=> 2 NADP + Tetrahydrofolate  (cytosol)
   Genes: gva:HMPREF0424_0405

10. 5,6,7,8-tetrahydrofolate:NADP+ oxidoreductase, EC 1.5.1.3
   NADP + Tetrahydrofolate <=> NADPH + H+ + Dihydrofolate  (cytosol)
   Genes: gva:HMPREF0424_0405

11. Dihydrofolate:NAD+ oxidoreductase, EC 1.5.1.3
   NAD + Dihydrofolate <=> NADH + H+ + Folate  (cytosol)
   Genes: gva:HMPREF0424_0405

12. 5,6,7,8-Tetrahydrofolate:NAD+ oxidoreductase, EC 1.5.1.3
   2 NAD + Tetrahydrofolate <=> 2 NADH + 2 H+ + Folate  (cytosol)
   Genes: gva:HMPREF0424_0405

13. Dihydrofolate:NADP+ oxidoreductase, EC 1.5.1.3
   NADP + Dihydrofolate <=> NADPH + H+ + Folate  (cytosol)
   Genes: gva:HMPREF0424_0405

14. 5,6,7,8-Tetrahydrofolate:NAD+ oxidoreductase, EC 1.5.1.3
   NADH + H+ + Dihydrofolate <=> NAD + Tetrahydrofolate  (cytosol)
   Genes: gva:HMPREF0424_0405

Genes: gva:HMPREF0424_1261, gva:HMPREF0424_1029, gva:HMPREF0424_0405, gva:HMPREF0424_0899, thep:DYI95_004580, tmr:Tmar_0918, gva:HMPREF0424_0933, gva:HMPREF0424_0600, lpil:LIP_0154